Organism: Penicillium subrubescens. Proteins placed by automatic annotation (unreviewed entries).

Other members. Genes: PENSUB_12207 (A0A1Q5T0X6)

Pathway: protein lipoylation via exogenous pathway (protein modification) in Penicillium subrubescens.
